Organism: Robiginitalea biformata HTCC2501. Proteins placed by automatic annotation (unreviewed entries).

Sub-pathway: chorismate from D-erythrose 4-phosphate and phosphoenolpyruvate
Step 3 of 7: 3-dehydroquinate dehydratase (EC 4.2.1.10). Genes: aroQ (RB2501_12632, A4CND3)
  3-dehydroquinate = 3-dehydroshikimate + H2O [RHEA:21096]
Step 5 of 7: shikimate kinase (EC 2.7.1.71). Genes: aroK (RB2501_12317, A4CN70)
  shikimate + ATP = 3-phosphoshikimate + ADP + H(+) [RHEA:13121]
Step 6 of 7: 3-phosphoshikimate 1-carboxyvinyltransferase (EC 2.5.1.19). Genes: aroA (RB2501_03015, A4CPP0)
  3-phosphoshikimate + phosphoenolpyruvate = 5-O-(1-carboxyvinyl)-3-phosphoshikimate + phosphate [RHEA:21256]
Step 7 of 7: chorismate synthase (EC 4.2.3.5). Genes: aroC (RB2501_14629, A4CL23)
  5-O-(1-carboxyvinyl)-3-phosphoshikimate = chorismate + phosphate [RHEA:21020]

Pathway: chorismate biosynthesis (metabolic intermediate biosynthesis) in Robiginitalea biformata HTCC2501.
